Phospholipid metabolism in Thalassospira alkalitolerans

Class: Lipid metabolism. Proteins placed by automatic annotation (unreviewed entries).

Member: acyl phosphate:glycerol-3-phosphate acyltransferase (EC 2.3.1.275). Genes: plsY (TALK_18065, A0A1Y2L992), plsY (TALK_04105, A0A1Y2LHL8)
  an acyl phosphate + sn-glycerol 3-phosphate = a 1-acyl-sn-glycero-3-phosphate + phosphate [RHEA:34075]
Member: phosphate acyltransferase (EC 2.3.1.274). Genes: plsX (TALK_06900, A0A1Y2LDM0)
  a fatty acyl-[ACP] + phosphate = an acyl phosphate + holo-[ACP] [RHEA:42292]
